Pathway: Amphetamine addiction - Phascolarctos cinereus (koala)
KEGG pathway pcw05031
Organism: Phascolarctos cinereus (koala) (Eukaryotes > Animals > Mammals > other Metatheria)
Projected from a reference pathway through KEGG orthologs, so not all of it need apply to this organism.
Class: Human Diseases > Substance dependence

Interactions and regulation (reference wiring, genes placed by orthology):
  Dopamine activates DRD1.
  Amfetamine (INN) inhibits MAOA/110214856 [MAO].
  PRKCA/PRKCB/PRKCG activates SLC6A3.
  SLC6A3 binds STX1A.
  L-Glutamate activates GRIN1 group (GRIN1, GRIN2A, GRIN2B, GRIN2C, GRIN2D, GRIN3A, GRIN3B) and GRIA1 group (GRIA1, GRIA2, GRIA3, GRIA4).
  Calcium cation binds CALML6 group (CALML6, CALM3, CALML4, CALM1, CALM2, 110199039 [CALM]).
  CALML6 group activates CAMK2A group (CAMK2A, CAMK2B, CAMK2D, CAMK2G, CAMK4).
  CAMK2A group activates CREB1 group (CREB1, ATF2, ATF4, CREB3L3, CREB3, CREB3L4, CREB3L2, CREB3L1, CREB5, ATF6B).
  CREB1 group induces expression of PDYN, ARC and FOS.
  Amfetamine (INN) activates TH/110205577 [TH].
  Amfetamine (INN) activates CAMK2B group (CAMK2A, CAMK2B, CAMK2D, CAMK2G).
  CAMK2B group activates SLC6A3.
  DRD1 activates GNAS.
  GNAS activates ADCY5.
  ADCY5 activates 3',5'-Cyclic AMP.
  3',5'-Cyclic AMP activates PRKACB/PRKACA/110199822 [PKA].
  PRKACB/PRKACA/110199822 [PKA] activates GRIA1 group, GRIN1 group and CACNA1C/CACNA1D by phosphorylation.
  PPP1R1B inhibits PPP1CA/PPP1CC/PPP1CB.
  PPP1CA/PPP1CC/PPP1CB inhibits CREB1 group by dephosphorylation.
  CALML6 group activates PPP3CC group (PPP3CC, PPP3CA, PPP3CB, PPP3R1).
  CREB1 group induces expression of FOSB.
  FOSB binds JUN, SIRT1 and HDAC1/HDAC2.
  FOSB represses expression of FOS.
  SIRT1 represses expression of FOS.
  HDAC1/HDAC2 represses expression of FOS.

Genes:
  MAOA (110214802): LOW QUALITY PROTEIN: amine oxidase [flavin-containing] A [K00274; EC 1.4.3.4]
  110214856: monoamine oxidase [K00274; EC 1.4.3.4]
  TH (110197189): tyrosine 3-monooxygenase isoform X1 [K00501; EC 1.14.16.2]
  110205577: tyrosine 3-monooxygenase [K00501; EC 1.14.16.2]
  DDC (110205002): aromatic-L-amino-acid decarboxylase [K01593; EC 4.1.1.28, 4.1.1.105]
  CALML6 (110197786): calmodulin-like protein 6 [K02183]
  110199039: calmodulin-A-like [K02183]
  CALM3 (110202401): calmodulin isoform X1 [K02183]
  CALML4 (110205749): calmodulin-like protein 4 isoform X1 [K02183]
  CALM1 (110217739): calmodulin [K02183]
  CALM2 (110218482): calmodulin [K02183]
  PRKCA (110218307): protein kinase C alpha type [K02677; EC 2.7.11.13]
  DRD1 (110196092): D(1A) dopamine receptor [K04144]
  110199822: cAMP-dependent protein kinase catalytic subunit alpha [K04345; EC 2.7.11.11]
  PRKACB (110209926): cAMP-dependent protein kinase catalytic subunit beta [K04345; EC 2.7.11.11]
  PRKACA (110214178): cAMP-dependent protein kinase catalytic subunit alpha isoform X1 [K04345; EC 2.7.11.11]
  PPP3CC (110200396): serine/threonine-protein phosphatase 2B catalytic subunit gamma isoform isoform X1 [K04348; EC 3.1.3.16]
  PPP3CA (110209680): serine/threonine-protein phosphatase 2B catalytic subunit alpha isoform isoform X1 [K04348; EC 3.1.3.16]
  PPP3CB (110221443): serine/threonine-protein phosphatase 2B catalytic subunit beta isoform isoform X1 [K04348; EC 3.1.3.16]
  ATF4 (110205802): cyclic AMP-dependent transcription factor ATF-4 [K04374]
  FOS (110208312): proto-oncogene c-Fos [K04379]
  JUN (110212948): transcription factor AP-1 [K04448]
  ATF2 (110211588): cyclic AMP-dependent transcription factor ATF-2 [K04450]
  CAMK2A (110192850): calcium/calmodulin-dependent protein kinase type II subunit alpha isoform X1 [K04515; EC 2.7.11.17]
  CAMK2B (110206572): calcium/calmodulin-dependent protein kinase type II subunit beta isoform X1 [K04515; EC 2.7.11.17]
  CAMK2D (110218623): calcium/calmodulin-dependent protein kinase type II subunit delta isoform X1 [K04515; EC 2.7.11.17]
  CAMK2G (110221437): calcium/calmodulin-dependent protein kinase type II subunit gamma isoform X1 [K04515; EC 2.7.11.17]
  STX1A (110221325): syntaxin-1A [K04560]
  GNAS (110205152): guanine nucleotide-binding protein G(s) subunit alpha [K04632]
  CACNA1C (110218748): LOW QUALITY PROTEIN: voltage-dependent L-type calcium channel subunit alpha-1C [K04850]
  CACNA1D (110197022): voltage-dependent L-type calcium channel subunit alpha-1D isoform X1 [K04851]
  SLC6A3 (110201221): sodium-dependent dopamine transporter isoform X1 [K05036]
  GRIA1 (110202335): glutamate receptor 1 [K05197]
  GRIA2 (110213704): glutamate receptor 2 [K05198]
  GRIA3 (110200953): glutamate receptor 3 isoform X1 [K05199]
  GRIA4 (110214998): glutamate receptor 4 [K05200]
  GRIN1 (110205260): glutamate receptor ionotropic, NMDA 1 isoform X1 [K05208]
  GRIN2A (110198344): glutamate receptor ionotropic, NMDA 2A isoform X1 [K05209]
  GRIN2B (110218783): LOW QUALITY PROTEIN: glutamate receptor ionotropic, NMDA 2B [K05210]
  GRIN2C (110219335): glutamate receptor ionotropic, NMDA 2C isoform X1 [K05211]
  GRIN2D (110219850): LOW QUALITY PROTEIN: glutamate receptor ionotropic, NMDA 2D [K05212]
  GRIN3A (110219078): glutamate receptor ionotropic, NMDA 3A [K05213]
  GRIN3B (110196127): LOW QUALITY PROTEIN: glutamate receptor ionotropic, NMDA 3B [K05214]
  CAMK4 (110222132): calcium/calmodulin-dependent protein kinase type IV [K05869; EC 2.7.11.17]
  CREB1 (110223284): cyclic AMP-responsive element-binding protein 1 isoform X1 [K05870]
  HDAC1 (110206263): histone deacetylase 1 [K06067; EC 3.5.1.98]
  HDAC2 (110222906): histone deacetylase 2 [K06067; EC 3.5.1.98]
  PPP3R1 (110207663): calcineurin subunit B type 1 isoform X1 [K06268]
  PPP1CA (110195486): serine/threonine-protein phosphatase PP1-alpha catalytic subunit [K06269; EC 3.1.3.16]
  PPP1CC (110196829): serine/threonine-protein phosphatase PP1-gamma catalytic subunit [K06269; EC 3.1.3.16]
  PPP1CB (110206445): serine/threonine-protein phosphatase PP1-beta catalytic subunit [K06269; EC 3.1.3.16]
  ADCY5 (110208122): LOW QUALITY PROTEIN: adenylate cyclase type 5 [K08045; EC 4.6.1.1]
  SLC18A1 (110196419): chromaffin granule amine transporter isoform X1 [K08155]
  SLC18A2 (110209553): synaptic vesicular amine transporter isoform X1 [K08155]
  FOSB (110203638): protein fosB isoform X1 [K09029]
  CREB5 (110213063): cyclic AMP-responsive element-binding protein 5 isoform X1 [K09047]
  CREB3L3 (110197489): cyclic AMP-responsive element-binding protein 3-like protein 3 isoform X1 [K09048]
  CREB3 (110201451): cyclic AMP-responsive element-binding protein 3 isoform X1 [K09048]
  CREB3L4 (110211994): cyclic AMP-responsive element-binding protein 3-like protein 4 isoform X1 [K09048]
  CREB3L2 (110216252): cyclic AMP-responsive element-binding protein 3-like protein 2 isoform X1 [K09048]
  CREB3L1 (110224036): cyclic AMP-responsive element-binding protein 3-like protein 1 [K09048]
  ATF6B (110199423): LOW QUALITY PROTEIN: cyclic AMP-dependent transcription factor ATF-6 beta [K09049]
  SIRT1 (110216385): LOW QUALITY PROTEIN: NAD-dependent protein deacetylase sirtuin-1 [K11411; EC 2.3.1.286]
  PPP1R1B (110215746): protein phosphatase 1 regulatory subunit 1B isoform X1 [K15494]
  PDYN (110193721): proenkephalin-B [K15840]
  ARC (110214454): activity-regulated cytoskeleton-associated protein [K15867]
  PRKCB (110214622): protein kinase C beta type isoform X1 [K19662; EC 2.7.11.13]
  PRKCG (110220182): LOW QUALITY PROTEIN: protein kinase C gamma type [K19663; EC 2.7.11.13]
